3-deoxy-D-manno-octulosonate biosynthesis in Arenimonas donghaensis DSM 18148 = HO3-R19

Class: Carbohydrate biosynthesis. Proteins placed by automatic annotation (unreviewed entries).

Sub-pathway: 3-deoxy-D-manno-octulosonate from D-ribulose 5-phosphate
Step 2 of 3: 3-deoxy-8-phosphooctulonate synthase (EC 2.5.1.55). Genes: kdsA (N788_04385, A0A087MJ08)
  D-arabinose 5-phosphate + phosphoenolpyruvate + H2O = 3-deoxy-alpha-D-manno-2-octulosonate-8-phosphate + phosphate [RHEA:14053]
